Organism: Cucumis sativus

Inferred computationally, by protein orthology, from the curated rice pathway; names of forms and residue numbers follow that pathway's proteins.

Steps:

Reaction 1: L-glutamine+2-oxaloglutarate+ 2 reduced ferredoxins->2 L-glutamate+2 oxidized ferredoxins
Equation: 2 a reduced ferredoxin + L-Gln + 2OG -> 2 L-Glu + 2 an oxidized ferredoxin
Location: plastid stroma
Catalysed by: LOC101214380, glutamate synthase (ferredoxin) activity (EC 1.4.7.1)
Where:
  L-Gln = L-glutamine zwitterion
  2OG = 2-oxoglutarate(2-)
  L-Glu = L-glutamate(1-)
Follows, from another pathway: Formation of L-Gln from L-Glu in cytosol

Members (1): LOC101214380

Name of the pathway: Glutamate biosynthesis V
Plant Reactome R-CSA-1119420; GO: L-glutamate biosynthetic process (GO:0097054)

Parent pathway: Amino acid biosynthesis